Glyoxylate cycle in Parasphingorhabdus marina DSM 22363

Class: Carbohydrate metabolism. Proteins placed by automatic annotation (unreviewed entries).

Sub-pathway: (S)-malate from isocitrate
Step 2 of 2: malate synthase (EC 2.3.3.9). Genes: glcB (SAMN02745824_2841, A0A1N6GI96)
  glyoxylate + acetyl-CoA + H2O = (S)-malate + CoA + H(+) [RHEA:18181]
